Pyrimidine salvage in Parashewanella tropica MEBiC05444

Genome GCF_004358445.1 (Gammaproteobacteria); 8 of 11 orthologous groups present.

- Cdd, Cytidine deaminase (COG0295; EC 3.5.4.5): E2H97_RS11045 (WP_133407194.1, 296 aa), E2H97_RS11050 (WP_246029089.1, 300 aa)
- Upp, Uracil phosphoribosyltransferase (COG0035; EC 2.4.2.9): E2H97_RS11495 (WP_133407270.1, 208 aa)
- Udk, Uridine kinase (COG0572; EC 2.7.1.48): E2H97_RS10570 (WP_133407107.1, 213 aa)
- DeoA, Thymidine phosphorylase (COG0213; EC 2.4.2.4): E2H97_RS03230 (WP_133405798.1, 443 aa)
- NrdB, Ribonucleotide reductase beta subunit (COG0208; EC 1.17.4.1): E2H97_RS09860 (WP_133406977.1, 376 aa)
- NrdA, Ribonucleotide reductase alpha subunit (COG0209; EC 1.17.4.1): E2H97_RS09855 (WP_133406976.1, 762 aa)
- Tdk, Thymidine kinase (COG1435; EC 2.7.1.21): E2H97_RS06645 (WP_133406414.1, 193 aa)
- Udp, Uridine phosphorylase (COG2820; EC 2.4.2.3): E2H97_RS16190 (WP_133408101.1, 251 aa)
Not found in this genome: SsnA (COG0402), PyrR (COG2065), URH1 (COG1957)
